# Multi-process regulation > TOR (Target Of Rapamycin) signalling > TOR kinase substrates > S6K-dependent protein translation regulator (MRF)

Organism: Durio zibethinus
Source: MapMan bin assignment (PLAZA 5.0)

Genes assigned to this bin (4):
- Duzib093G1604
- Duzib116G0017
- Duzib068G1401
- Duzib205G1068

Identifier: 27.10.2.2
Parent bin: Multi-process regulation > TOR (Target Of Rapamycin) signalling > TOR kinase substrates
